Transport, Inner Membrane in Microvirgula aerodenitrificans DSM 15089 (part 2 of 2)
Subsystem of EMBL GEMs Microvirgula aerodenitrificans DSM 15089, a genome-scale metabolic model of Microvirgula aerodenitrificans DSM 15089. It holds 199 reactions and 103 genes.
The model file names no subsystems; reactions are grouped by the subsystem or pathway that their identifiers have in BiGG, VMH, KEGG or MetaCyc, so a group may be only a fragment of its pathway.

107. D-Malate transport via proton symport (2 H) (periplasm) (MALDt2_2pp)
   2 H+ [periplasm] + D-Malate [periplasm] → 2 H+ [cytosol] + D-Malate [cytosol]
   Genes: WP_028499615.1 or WP_051529052.1

108. Malate transport via proton symport (2 H) (periplasm) (MALt2_2pp)
   2 H+ [periplasm] + L-Malate [periplasm] → 2 H+ [cytosol] + L-Malate [cytosol]
   Genes: WP_028499615.1 or WP_051529052.1

109. Melibiose transport in via antiport (periplasm) (MELIBt3ipp)
   Melibiose [cytosol] + H+ [periplasm] → H+ [cytosol] + Melibiose [periplasm]
   Genes: WP_028498876.1

110. Methanol reversible transport via diffusion (periplasm) (MEOHtrpp)
   Methanol [periplasm] ⇌ Methanol [cytosol]
   Genes: none (spontaneous)

111. L-methionine transport via ABC system (periplasm) (METabcpp)
   ATP [cytosol] + H2O [cytosol] + L-Methionine [periplasm] → ADP [cytosol] + H+ [cytosol] + L-Methionine [cytosol] + Phosphate [cytosol]
   Genes: (WP_028498624.1 and WP_028499905.1) or (WP_028498624.1 and WP_028499903.1 and WP_028499905.1)

112. S-methylmethionine permease (periplasm) (MMETt2pp)
   H+ [periplasm] + S-Methyl-L-methionine [periplasm] → H+ [cytosol] + S-Methyl-L-methionine [cytosol]

113. Methanesulfonate transport via ABC system (periplasm) (MSO3abcpp)
   ATP [cytosol] + H2O [cytosol] + Methanesulfonate [periplasm] → ADP [cytosol] + H+ [cytosol] + Methanesulfonate [cytosol] + Phosphate [cytosol]
   Genes: (WP_028497705.1 and WP_028497706.1 and WP_028500600.1) or (WP_028497818.1 and WP_036384724.1 and WP_051528608.1) or (WP_028498222.1 and WP_036384695.1 and WP_036384724.1) or (WP_028498466.1 and WP_028498467.1 and WP_036385451.1) or (WP_036384695.1 and WP_036384724.1 and WP_051528608.1) or (WP_036384695.1 and WP_036384724.1 and WP_084300398.1)

114. Nicotinic acid transport via proton symport  periplasm (NACt1pp)
   H+ [periplasm] + Nicotinate [periplasm] → H+ [cytosol] + Nicotinate [cytosol]

115. NMN transport via NMN glycohydrolase (periplasm) (NMNt7pp), EC 3.2.2.14
   H2O [cytosol] + NMN [periplasm] → H+ [cytosol] + Nicotinamide [cytosol] + Alpha-D-Ribose 5-phosphate [cytosol]

116. Nitrate transport in via proton symport (periplasm) (NO3t2pp)
   H+ [periplasm] + Nitrate [periplasm] → H+ [cytosol] + Nitrate [cytosol]
   Genes: WP_028500119.1

117. Oxaloacetate transport via proton symport 2 H  periplasm (OAAt2_2pp)
   2 H+ [periplasm] + Oxaloacetate [periplasm] → 2 H+ [cytosol] + Oxaloacetate [cytosol]
   Genes: WP_028499615.1 or WP_051529052.1

118. Orotate transport via proton symport (2 H) (periplasm) (OROTt2_2pp)
   2 H+ [periplasm] + Orotate [periplasm] → 2 H+ [cytosol] + Orotate [cytosol]
   Genes: WP_028499615.1 or WP_051529052.1

119. Oxalate:Formate antiporter (periplasm) (OXFOt4pp)
   Formate [cytosol] + Oxalate [periplasm] ⇌ Oxalate [cytosol] + Formate [periplasm]

120. Phosphatidate transport via ABC system (n-C12:0, periplasm) (PA120abcpp)
   ATP [cytosol] + H2O [cytosol] + 1,2-didodecanoyl-sn-glycerol 3-phosphate [cytosol] → ADP [cytosol] + H+ [cytosol] + Phosphate [cytosol] + 1,2-didodecanoyl-sn-glycerol 3-phosphate [periplasm]
   Genes: WP_028498774.1 or WP_028500236.1

121. Phosphatidate transport via ABC system (n-C14:0, periplasm) (PA140abcpp)
   ATP [cytosol] + H2O [cytosol] + 1,2-ditetradecanoyl-sn-glycerol 3-phosphate [cytosol] → ADP [cytosol] + H+ [cytosol] + Phosphate [cytosol] + 1,2-ditetradecanoyl-sn-glycerol 3-phosphate [periplasm]
   Genes: WP_028498774.1 or WP_028500236.1

122. Phosphatidate transport via ABC system (n-C14:1, periplasm) (PA141abcpp)
   ATP [cytosol] + H2O [cytosol] + 1,2-ditetradec-7-enoyl-sn-glycerol 3-phosphate [cytosol] → ADP [cytosol] + H+ [cytosol] + Phosphate [cytosol] + 1,2-ditetradec-7-enoyl-sn-glycerol 3-phosphate [periplasm]
   Genes: WP_028498774.1 or WP_028500236.1

123. Phosphatidate transport via ABC system (n-C16:0, periplasm) (PA160abcpp)
   ATP [cytosol] + H2O [cytosol] + 1,2-dihexadecanoyl-sn-glycerol 3-phosphate [cytosol] → ADP [cytosol] + H+ [cytosol] + Phosphate [cytosol] + 1,2-dihexadecanoyl-sn-glycerol 3-phosphate [periplasm]
   Genes: WP_028498774.1 or WP_028500236.1

124. Phosphatidate transport via ABC system (n-C16:1, periplasm) (PA161abcpp)
   ATP [cytosol] + H2O [cytosol] + 1,2-dihexadec-9-enoyl-sn-glycerol 3-phosphate [cytosol] → ADP [cytosol] + H+ [cytosol] + Phosphate [cytosol] + 1,2-dihexadec-9-enoyl-sn-glycerol 3-phosphate [periplasm]
   Genes: WP_028498774.1 or WP_028500236.1

125. Phosphatidate transport via ABC system (n-C18:0, periplasm) (PA180abcpp)
   ATP [cytosol] + H2O [cytosol] + 1,2-dioctadecanoyl-sn-glycerol 3-phosphate [cytosol] → ADP [cytosol] + H+ [cytosol] + Phosphate [cytosol] + 1,2-dioctadecanoyl-sn-glycerol 3-phosphate [periplasm]
   Genes: WP_028498774.1 or WP_028500236.1

126. Phosphatidate transport via ABC system (n-C18:1, periplasm) (PA181abcpp)
   ATP [cytosol] + H2O [cytosol] + 1,2-dioctadec-11-enoyl-sn-glycerol 3-phosphate [cytosol] → ADP [cytosol] + H+ [cytosol] + Phosphate [cytosol] + 1,2-dioctadec-11-enoyl-sn-glycerol 3-phosphate [periplasm]
   Genes: WP_028498774.1 or WP_028500236.1

127. Phenylacetaldehyde reversible transport via proton symport (periplasm) (PACALDt2rpp)
   H+ [periplasm] + Phenylacetaldehyde [periplasm] ⇌ H+ [cytosol] + Phenylacetaldehyde [cytosol]

128. Phenylacetic acid transport via sodium symport MSF (PACt3)
   Sodium [periplasm] + Phenylacetic acid [periplasm] ⇌ Sodium [cytosol] + Phenylacetic acid [cytosol]
   Genes: WP_028499674.1

129. Phosphatidylethanolamine transport via ABC system (n-C12:0, periplasm) (PE120abcpp)
   ATP [cytosol] + H2O [cytosol] + Phosphatidylethanolamine (didodecanoyl, n-C12:0) [cytosol] → ADP [cytosol] + H+ [cytosol] + Phosphate [cytosol] + Phosphatidylethanolamine (didodecanoyl, n-C12:0) [periplasm]
   Genes: WP_028498774.1 or WP_028500236.1

130. Phosphatidylethanolamine transport via ABC system (n-C14:0, periplasm) (PE140abcpp)
   ATP [cytosol] + H2O [cytosol] + Phosphatidylethanolamine (ditetradecanoyl, n-C14:0) [cytosol] → ADP [cytosol] + H+ [cytosol] + Phosphate [cytosol] + Phosphatidylethanolamine (ditetradecanoyl, n-C14:0) [periplasm]
   Genes: WP_028498774.1 or WP_028500236.1

131. Phosphatidylethanolamine transport via ABC system (n-C14:1, periplasm) (PE141abcpp)
   ATP [cytosol] + H2O [cytosol] + Phosphatidylethanolamine (ditetradec-7-enoyl, n-C14:1) [cytosol] → ADP [cytosol] + H+ [cytosol] + Phosphate [cytosol] + Phosphatidylethanolamine (ditetradec-7-enoyl, n-C14:1) [periplasm]
   Genes: WP_028498774.1 or WP_028500236.1

132. Phosphatidylethanolamine transport via ABC system (n-C16:0, periplasm) (PE160abcpp)
   ATP [cytosol] + H2O [cytosol] + Phosphatidylethanolamine (dihexadecanoyl, n-C16:0) [cytosol] → ADP [cytosol] + H+ [cytosol] + Phosphate [cytosol] + Phosphatidylethanolamine (dihexadecanoyl, n-C16:0) [periplasm]
   Genes: WP_028498774.1 or WP_028500236.1

133. Phosphatidylethanolamine transport via ABC system (n-C16:1, periplasm) (PE161abcpp)
   ATP [cytosol] + H2O [cytosol] + Phosphatidylethanolamine (dihexadec-9enoyl, n-C16:1) [cytosol] → ADP [cytosol] + H+ [cytosol] + Phosphate [cytosol] + Phosphatidylethanolamine (dihexadec-9enoyl, n-C16:1) [periplasm]
   Genes: WP_028498774.1 or WP_028500236.1

134. Phosphatidylethanolamine transport via ABC system (n-C18:0, periplasm) (PE180abcpp)
   ATP [cytosol] + H2O [cytosol] + Phosphatidylethanolamine (dioctadecanoyl, n-C18:0) [cytosol] → ADP [cytosol] + H+ [cytosol] + Phosphate [cytosol] + Phosphatidylethanolamine (dioctadecanoyl, n-C18:0) [periplasm]
   Genes: WP_028498774.1 or WP_028500236.1

135. Phosphatidylethanolamine transport via ABC system (n-C18:1, periplasm) (PE181abcpp)
   ATP [cytosol] + H2O [cytosol] + Phosphatidylethanolamine (dioctadec-11-enoyl, n-C18:1) [cytosol] → ADP [cytosol] + H+ [cytosol] + Phosphate [cytosol] + Phosphatidylethanolamine (dioctadec-11-enoyl, n-C18:1) [periplasm]
   Genes: WP_028498774.1 or WP_028500236.1

136. Phosphatidylglycerol transport via ABC system (n-C12:0, periplasm) (PG120abcpp)
   ATP [cytosol] + H2O [cytosol] + Phosphatidylglycerol (didodecanoyl, n-C12:0) [cytosol] → ADP [cytosol] + H+ [cytosol] + Phosphate [cytosol] + Phosphatidylglycerol (didodecanoyl, n-C12:0) [periplasm]
   Genes: WP_028498774.1 or WP_028500236.1

137. Phosphatidylglycerol transport via ABC system (n-C14:0, periplasm) (PG140abcpp)
   ATP [cytosol] + H2O [cytosol] + Phosphatidylglycerol (ditetradecanoyl, n-C14:0) [cytosol] → ADP [cytosol] + H+ [cytosol] + Phosphate [cytosol] + Phosphatidylglycerol (ditetradecanoyl, n-C14:0) [periplasm]
   Genes: WP_028498774.1 or WP_028500236.1

138. Phosphatidylglycerol transport via ABC system (n-C14:1, periplasm) (PG141abcpp)
   ATP [cytosol] + H2O [cytosol] + Phosphatidylglycerol (ditetradec-7-enoyl, n-C14:1) [cytosol] → ADP [cytosol] + H+ [cytosol] + Phosphate [cytosol] + Phosphatidylglycerol (ditetradec-7-enoyl, n-C14:1) [periplasm]
   Genes: WP_028498774.1 or WP_028500236.1

139. Phosphatidylglycerol transport via ABC system (n-C16:0, periplasm) (PG160abcpp)
   ATP [cytosol] + H2O [cytosol] + Phosphatidylglycerol (dihexadecanoyl, n-C16:0) [cytosol] → ADP [cytosol] + H+ [cytosol] + Phosphate [cytosol] + Phosphatidylglycerol (dihexadecanoyl, n-C16:0) [periplasm]
   Genes: WP_028498774.1 or WP_028500236.1

140. Phosphatidylglycerol transport via ABC system (n-C16:1, periplasm) (PG161abcpp)
   ATP [cytosol] + H2O [cytosol] + Phosphatidylglycerol (dihexadec-9-enoyl, n-C16:1) [cytosol] → ADP [cytosol] + H+ [cytosol] + Phosphate [cytosol] + Phosphatidylglycerol (dihexadec-9-enoyl, n-C16:1) [periplasm]
   Genes: WP_028498774.1 or WP_028500236.1

141. Phosphatidylglycerol transport via ABC system (n-C18:0, periplasm) (PG180abcpp)
   ATP [cytosol] + H2O [cytosol] + Phosphatidylglycerol (dioctadecanoyl, n-C18:0) [cytosol] → ADP [cytosol] + H+ [cytosol] + Phosphate [cytosol] + Phosphatidylglycerol (dioctadecanoyl, n-C18:0) [periplasm]
   Genes: WP_028498774.1 or WP_028500236.1

142. Phosphatidylglycerol transport via ABC system (n-C18:1, periplasm) (PG181abcpp)
   ATP [cytosol] + H2O [cytosol] + Phosphatidylglycerol (dioctadec-11-enoyl, n-C18:1) [cytosol] → ADP [cytosol] + H+ [cytosol] + Phosphate [cytosol] + Phosphatidylglycerol (dioctadec-11-enoyl, n-C18:1) [periplasm]
   Genes: WP_028498774.1 or WP_028500236.1

143. Phosphatidylglycerophosphate transport via ABC system (n-C12:0, periplasm) (PGP120abcpp)
   ATP [cytosol] + H2O [cytosol] + Phosphatidylglycerophosphate (didodecanoyl, n-C12:0) [cytosol] → ADP [cytosol] + H+ [cytosol] + Phosphate [cytosol] + Phosphatidylglycerophosphate (didodecanoyl, n-C12:0) [periplasm]
   Genes: WP_028498774.1 or WP_028500236.1

144. Phosphatidylglycerophosphate transport via ABC system (n-C14:0, periplasm) (PGP140abcpp)
   ATP [cytosol] + H2O [cytosol] + Phosphatidylglycerophosphate (ditetradecanoyl, n-C14:0) [cytosol] → ADP [cytosol] + H+ [cytosol] + Phosphate [cytosol] + Phosphatidylglycerophosphate (ditetradecanoyl, n-C14:0) [periplasm]
   Genes: WP_028498774.1 or WP_028500236.1

145. Phosphatidylglycerophosphate transport via ABC system (n-C14:1, periplasm) (PGP141abcpp)
   ATP [cytosol] + H2O [cytosol] + Phosphatidylglycerophosphate (ditetradec-7-enoyl, n-C14:1) [cytosol] → ADP [cytosol] + H+ [cytosol] + Phosphate [cytosol] + Phosphatidylglycerophosphate (ditetradec-7-enoyl, n-C14:1) [periplasm]
   Genes: WP_028498774.1 or WP_028500236.1

146. Phosphatidylglycerophosphate transport via ABC system (n-C16:0, periplasm) (PGP160abcpp)
   ATP [cytosol] + H2O [cytosol] + Phosphatidylglycerophosphate (dihexadecanoyl, n-C16:0) [cytosol] → ADP [cytosol] + H+ [cytosol] + Phosphate [cytosol] + Phosphatidylglycerophosphate (dihexadecanoyl, n-C16:0) [periplasm]
   Genes: WP_028498774.1 or WP_028500236.1

147. Phosphatidylglycerophosphate transport via ABC system (n-C16:1, periplasm) (PGP161abcpp)
   ATP [cytosol] + H2O [cytosol] + Phosphatidylglycerophosphate (dihexadec-9-enoyl, n-C16:1) [cytosol] → ADP [cytosol] + H+ [cytosol] + Phosphate [cytosol] + Phosphatidylglycerophosphate (dihexadec-9-enoyl, n-C16:1) [periplasm]
   Genes: WP_028498774.1 or WP_028500236.1

148. Phosphatidylglycerophosphate transport via ABC system (n-C18:0, periplasm) (PGP180abcpp)
   ATP [cytosol] + H2O [cytosol] + Phosphatidylglycerophosphate (dioctadecanoyl, n-C18:0) [cytosol] → ADP [cytosol] + H+ [cytosol] + Phosphate [cytosol] + Phosphatidylglycerophosphate (dioctadecanoyl, n-C18:0) [periplasm]
   Genes: WP_028498774.1 or WP_028500236.1

149. Phosphatidylglycerophosphate transport via ABC system (n-C18:1, periplasm) (PGP181abcpp)
   ATP [cytosol] + H2O [cytosol] + Phosphatidylglycerophosphate (dioctadec-11-enoyl, n-C18:1) [cytosol] → ADP [cytosol] + H+ [cytosol] + Phosphate [cytosol] + Phosphatidylglycerophosphate (dioctadec-11-enoyl, n-C18:1) [periplasm]
   Genes: WP_028498774.1 or WP_028500236.1

150. L-phenylalanine reversible transport via proton symport (periplasm) (PHEt2rpp)
   H+ [periplasm] + L-Phenylalanine [periplasm] ⇌ H+ [cytosol] + L-Phenylalanine [cytosol]
   Genes: WP_051528788.1

151. Phosphate transport in via three Na+ symporter (periplasm) (PIt7ipp)
   3 Sodium [periplasm] + Phosphate [periplasm] → 3 Sodium [cytosol] + Phosphate [cytosol]
   Genes: WP_028498412.1

152. Propanal transport via channel (periplasm) (PPALtpp)
   Propanal [cytosol] ⇌ Propanal [periplasm]

153. H+/Propionate symporter (periplasm) (PPAt2pp)
   H+ [periplasm] + Propionate (n-C3:0) [periplasm] → H+ [cytosol] + Propionate (n-C3:0) [cytosol]

154. L-proline transport via ABC system (periplasm) (PROabcpp)
   ATP [cytosol] + H2O [cytosol] + L-Proline [periplasm] → ADP [cytosol] + H+ [cytosol] + Phosphate [cytosol] + L-Proline [cytosol]
   Genes: (WP_028499113.1 and WP_028499878.1 and WP_036385687.1) or (WP_028499303.1 and WP_051528858.1 and WP_051528859.1) or (WP_028499305.1 and WP_051528858.1 and WP_051528859.1)

155. L-proline reversible transport via proton symport (periplasm) (PROt2rpp)
   H+ [periplasm] + L-Proline [periplasm] ⇌ H+ [cytosol] + L-Proline [cytosol]
   Genes: WP_028498738.1

156. L-Prolinylglycine (Pro-Gly) transport via ABC system (periplasm) (PROGLYabcpp)
   ATP [cytosol] + H2O [cytosol] + L-Prolinylglycine [periplasm] → ADP [cytosol] + H+ [cytosol] + Phosphate [cytosol] + L-Prolinylglycine [cytosol]
   Genes: (WP_028497641.1 and WP_028497642.1 and WP_028497644.1 and WP_028497645.1 and WP_051528580.1) or (WP_028497641.1 and WP_028497644.1 and WP_028497645.1 and WP_028498407.1 and WP_051528580.1)

157. Putrescine transport via ABC system (periplasm) (PTRCabcpp), EC 3.6.3.31
   ATP [cytosol] + H2O [cytosol] + Putrescine [periplasm] → ADP [cytosol] + H+ [cytosol] + Phosphate [cytosol] + Putrescine [cytosol]
   Genes: WP_028498331.1 or (WP_028498328.1 and WP_028498330.1 and WP_028498331.1 and WP_084299848.1) or (WP_028498438.1 and WP_028499197.1 and WP_028499198.1 and WP_051528833.1) or (WP_028499196.1 and WP_028499197.1 and WP_028499198.1 and WP_051528833.1) or (WP_028499197.1 and WP_028499198.1 and WP_036385513.1 and WP_051528833.1)

158. Pyridoxamine import (PYDAMtpp)
   Pyridoxamine [periplasm] → Pyridoxamine [cytosol]

159. Pyridoxine import (PYDXNtpp)
   Pyridoxine [periplasm] → Pyridoxine [cytosol]

160. Pyruvate transport via sodium symport (PYRt4pp)
   Sodium [periplasm] + Pyruvate [periplasm] → Sodium [cytosol] + Pyruvate [cytosol]

161. Salmochelin S4 transport via ABC system periplasm (SALCHS4abcpp)
   ATP [cytosol] + H2O [cytosol] + Salmochelin-S4 [cytosol] → ADP [cytosol] + H+ [cytosol] + Phosphate [cytosol] + Salmochelin-S4 [periplasm]
   Genes: WP_028499274.1

162. L-serine reversible transport via proton symport (periplasm) (SERt2rpp)
   H+ [periplasm] + L-Serine [periplasm] ⇌ H+ [cytosol] + L-Serine [cytosol]
   Genes: WP_036386983.1

163. L-serine via sodium symport (periplasm) (SERt4pp)
   Sodium [periplasm] + L-Serine [periplasm] → Sodium [cytosol] + L-Serine [cytosol]
   Genes: WP_036384673.1

164. Sulfite transport via ABC system (periplasm) (SO3abcpp)
   ATP [cytosol] + H2O [cytosol] + Sulfite [periplasm] → ADP [cytosol] + H+ [cytosol] + Phosphate [cytosol] + Sulfite [cytosol]
   Genes: WP_028498604.1 and WP_028498605.1 and WP_028498606.1 and WP_036386100.1

165. Spermidine transport via ABC system (periplasm) (SPMDabcpp), EC 3.6.3.31
   ATP [cytosol] + H2O [cytosol] + Spermidine [periplasm] → ADP [cytosol] + H+ [cytosol] + Phosphate [cytosol] + Spermidine [cytosol]
   Genes: WP_028498328.1 and WP_028498330.1 and WP_028498331.1 and WP_084299848.1

166. Sucrose transport via PEP:Pyr  (periplasm) (SUCptspp)
   Phosphoenolpyruvate [cytosol] + Sucrose [periplasm] → Pyruvate [cytosol] + Sucrose 6-phosphate [cytosol]

167. Sulfoacetate transport via ABC system (periplasm) (SULFACabcpp)
   ATP [cytosol] + H2O [cytosol] + Sulfoacetate [periplasm] → ADP [cytosol] + H+ [cytosol] + Phosphate [cytosol] + Sulfoacetate [cytosol]
   Genes: (WP_028497705.1 and WP_028497706.1 and WP_028500600.1) or (WP_028498222.1 and WP_036384695.1 and WP_036384724.1) or (WP_036384695.1 and WP_036384724.1 and WP_051528608.1) or (WP_036384695.1 and WP_036384724.1 and WP_084300398.1)

168. D Tartrate facilitated transport periplasm (TARTRDtpp)
   D-tartrate [periplasm] ⇌ D-tartrate [cytosol]

169. Taurine transport via ABC system (periplasm) (TAURabcpp), EC 3.6.3.36
   ATP [cytosol] + H2O [cytosol] + Taurine [periplasm] → ADP [cytosol] + H+ [cytosol] + Phosphate [cytosol] + Taurine [cytosol]
   Genes: (WP_028497705.1 and WP_028497706.1 and WP_028500600.1) or (WP_028497818.1 and WP_036384724.1 and WP_051528608.1) or (WP_028498466.1 and WP_028498467.1 and WP_036385451.1)

170. Thiamine transport via ABC system (periplasm) (THMabcpp)
   ATP [cytosol] + H2O [cytosol] + Thiamin [periplasm] → ADP [cytosol] + H+ [cytosol] + Phosphate [cytosol] + Thiamin [cytosol]

171. Thymidine transport in via proton symport (periplasm) (THMDt2pp)
   H+ [periplasm] + Thymidine [periplasm] ⇌ H+ [cytosol] + Thymidine [cytosol]

172. Toluene transport in via proton symport (TOLt2pp)
   H+ [periplasm] + Toluene [periplasm] → H+ [cytosol] + Toluene [cytosol]

173. Trehalose transport via PEP:Pyr PTS (periplasm) (TREptspp), EC 2.7.1.69
   Phosphoenolpyruvate [cytosol] + Trehalose [periplasm] → Pyruvate [cytosol] + Alpha,alpha'-Trehalose 6-phosphate [cytosol]

174. L-tyrosine reversible transport via proton symport (periplasm) (TYRt2rpp)
   H+ [periplasm] + L-Tyrosine [periplasm] ⇌ H+ [cytosol] + L-Tyrosine [cytosol]
   Genes: WP_051528788.1

175. UHBZ1t LPAREN pp RPAREN (UHBZ1t_pp)
   H+ [periplasm] + 4-Hydroxybenzoate [periplasm] ⇌ 4-Hydroxybenzoate [cytosol] + H+ [cytosol]

176. Urea transport via facilitate diffusion (periplasm) (UREAtpp)
   Urea [periplasm] ⇌ Urea [cytosol]

177. L-valine transport via ABC system (periplasm) (VALabcpp)
   ATP [cytosol] + H2O [cytosol] + L-Valine [periplasm] → ADP [cytosol] + H+ [cytosol] + Phosphate [cytosol] + L-Valine [cytosol]
   Genes: WP_028499148.1 and WP_028499879.1 and WP_028499880.1 and WP_028499881.1 and WP_028499882.1

178. L-valine reversible transport via proton symport (periplasm) (VALt2rpp)
   H+ [periplasm] + L-Valine [periplasm] ⇌ H+ [cytosol] + L-Valine [cytosol]
   Genes: WP_028499647.1

179. Xanthine reversible transport (periplasm) (XANtpp)
   Xanthine [periplasm] ⇌ Xanthine [cytosol]

180. Xanthosine transport via proton symport (periplasm) (XTSNt2rpp)
   H+ [periplasm] + Xanthosine [periplasm] ⇌ H+ [cytosol] + Xanthosine [cytosol]

181. L-arabinose transport via ABC system (periplasm) (ARBabcpp), EC 3.6.3.17
   ATP [cytosol] + H2O [cytosol] + L-Arabinose [periplasm] → ADP [cytosol] + L-Arabinose [cytosol] + H+ [cytosol] + Phosphate [cytosol]

182. L-arabinose transport via proton antiport (periplasm) (ARBt3ipp)
   L-Arabinose [cytosol] + H+ [periplasm] → H+ [cytosol] + L-Arabinose [periplasm]
   Genes: WP_028498876.1

183. Arginine/agmatine antiport (periplasm) (ARGAGMt7pp)
   Agmatine [cytosol] + L-Arginine [periplasm] ⇌ L-Arginine [cytosol] + Agmatine [periplasm]
   Genes: WP_036385175.1

184. Arginine/ornithine antiporter (periplasm) (ARGORNt7pp)
   Ornithine [cytosol] + L-Arginine [periplasm] ⇌ L-Arginine [cytosol] + Ornithine [periplasm]
   Genes: WP_028497900.1 or WP_036384720.1

185. L-arginine transport out via proton antiport (cytoplasm to periplasm) (ARGt3pp)
   L-Arginine [cytosol] + H+ [periplasm] → H+ [cytosol] + L-Arginine [periplasm]
   Genes: WP_028500171.1 or WP_028500173.1

186. Arsenate reversible transport via symport (periplasm) (ASO4rt2rpp)
   H+ [periplasm] + Arsenate [periplasm] ⇌ Arsenate [cytosol] + H+ [cytosol]

187. Arsenate transporter via sodium antiport (periplasm) (ASO4t4pp)
   Arsenate [cytosol] + Sodium [periplasm] → Sodium [cytosol] + Arsenate [periplasm]
   Genes: WP_028499769.1

188. Lysine/Cadaverine antiporter (periplasm) (CADVtpp)
   1,5-Diaminopentane [cytosol] + H+ [periplasm] + L-Lysine [periplasm] → H+ [cytosol] + L-Lysine [cytosol] + 1,5-Diaminopentane [periplasm]

189. L-lysine transport out via proton antiport (cytoplasm to periplasm) (LYSt3pp)
   L-Lysine [cytosol] + H+ [periplasm] → H+ [cytosol] + L-Lysine [periplasm]
   Genes: WP_028499000.1 or WP_028500171.1 or WP_028500173.1

190. L-lysine transport in via proton symport (periplasm) (LYSt2pp)
   H+ [periplasm] + L-Lysine [periplasm] → H+ [cytosol] + L-Lysine [cytosol]
   Genes: WP_051528638.1

191. Citrate transport via succinate antiport (periplasm) (CITt7pp)
   Succinate [cytosol] + Citrate [periplasm] → Citrate [cytosol] + Succinate [periplasm]

192. Succinate transport via proton symport (2 H) (periplasm) (SUCCt2_2pp)
   2 H+ [periplasm] + Succinate [periplasm] → 2 H+ [cytosol] + Succinate [cytosol]
   Genes: WP_028499615.1 or WP_051529052.1

193. Indole transport via proton symport, irreversible (periplasm) (INDOLEt2pp)
   H+ [cytosol] + Indole [cytosol] → H+ [periplasm] + Indole [periplasm]
   Genes: WP_028497784.1 or (WP_028497783.1 and WP_028497784.1) or (WP_028497783.1 and WP_028497784.1 and WP_084299781.1)

194. Indole transport via proton symport, reversible (periplasm) (INDOLEt2rpp)
   H+ [periplasm] + Indole [periplasm] ⇌ H+ [cytosol] + Indole [cytosol]

195. Lactose transport via proton aniport (periplasm) (LCTSt3ipp)
   Lactose [cytosol] + H+ [periplasm] → H+ [cytosol] + Lactose [periplasm]
   Genes: WP_028498876.1

196. Lactose transport via proton symport (periplasm) (LCTStpp)
   H+ [periplasm] + Lactose [periplasm] ⇌ H+ [cytosol] + Lactose [cytosol]

197. L-threonine transport via ABC system (periplasm) (THRabcpp)
   ATP [cytosol] + H2O [cytosol] + L-Threonine [periplasm] → ADP [cytosol] + H+ [cytosol] + Phosphate [cytosol] + L-Threonine [cytosol]
   Genes: WP_028499148.1 and WP_028499879.1 and WP_028499880.1 and WP_028499881.1 and WP_028499882.1

198. L-threonine efflux transport via proton antiport (periplasm) (THRt2pp)
   L-Threonine [cytosol] + H+ [periplasm] → H+ [cytosol] + L-Threonine [periplasm]
   Genes: WP_028499414.1

199. L-threonine  via sodium symport (periplasm) (THRt4pp)
   Sodium [periplasm] + L-Threonine [periplasm] → Sodium [cytosol] + L-Threonine [cytosol]
   Genes: WP_036384673.1